Organism: Natribacillus halophilus. Proteins placed by automatic annotation (unreviewed entries).

Sub-pathway: chorismate from D-erythrose 4-phosphate and phosphoenolpyruvate
Step 2 of 7: 3-dehydroquinate synthase (EC 4.2.3.4). Genes: aroB (SAMN04488123_101152, A0A1G8JDM3)
  7-phospho-2-dehydro-3-deoxy-D-arabino-heptonate = 3-dehydroquinate + phosphate [RHEA:21968]
Step 3 of 7: 3-dehydroquinate dehydratase (EC 4.2.1.10). Genes: aroD (SAMN04488123_102382, A0A1G8KYG3)
  3-dehydroquinate = 3-dehydroshikimate + H2O [RHEA:21096]
Step 4 of 7: shikimate dehydrogenase (NADP(+)) (EC 1.1.1.25). Genes: aroE (SAMN04488123_101404, A0A1G8JUZ9)
  shikimate + NADP(+) = 3-dehydroshikimate + NADPH + H(+) [RHEA:17737]
Step 5 of 7: shikimate kinase (EC 2.7.1.71). Genes: aroK (SAMN04488123_102383, A0A1G8KYB9)
  shikimate + ATP = 3-phosphoshikimate + ADP + H(+) [RHEA:13121]
Step 6 of 7: 3-phosphoshikimate 1-carboxyvinyltransferase (EC 2.5.1.19). Genes: aroA (SAMN04488123_101142, A0A1G8JBQ1)
  3-phosphoshikimate + phosphoenolpyruvate = 5-O-(1-carboxyvinyl)-3-phosphoshikimate + phosphate [RHEA:21256]
Step 7 of 7: chorismate synthase (EC 4.2.3.5). Genes: aroC (SAMN04488123_101153, A0A1G8JCF8)
  5-O-(1-carboxyvinyl)-3-phosphoshikimate = chorismate + phosphate [RHEA:21020]

Pathway: chorismate biosynthesis (metabolic intermediate biosynthesis) in Natribacillus halophilus.
